L-proline biosynthesis in Trinickia dinghuensis

Class: Amino-acid biosynthesis. Proteins placed by automatic annotation (unreviewed entries).

Sub-pathway: L-glutamate 5-semialdehyde from L-glutamate
Step 1 of 2: glutamate 5-kinase (EC 2.7.2.11). Genes: proB (DWV00_31830, A0A3D8JQX0)
  L-glutamate + ATP = L-glutamyl 5-phosphate + ADP [RHEA:14877]
Step 2 of 2: glutamate-5-semialdehyde dehydrogenase (EC 1.2.1.41). Genes: proA (DWV00_32135, A0A3D8JQE3)
  L-glutamate 5-semialdehyde + phosphate + NADP(+) = L-glutamyl 5-phosphate + NADPH + H(+) [RHEA:19541]

Sub-pathway: L-proline from L-glutamate 5-semialdehyde
Step 1 of 1: pyrroline-5-carboxylate reductase (EC 1.5.1.2). Genes: proC (DWV00_30805, A0A3D8JPR5)
  L-proline + NADP(+) = (S)-1-pyrroline-5-carboxylate + NADPH + 2 H(+) [RHEA:14109]
  L-proline + NAD(+) = (S)-1-pyrroline-5-carboxylate + NADH + 2 H(+) [RHEA:14105]
